A KEGG organism pathway
Organism: Limosilactobacillus mucosae (Prokaryotes > Bacteria > Bacilli > Limosilactobacillus)
Genes are placed on KEGG's reference pathway by orthology. The organism may not use every step.

[Interactions and regulation (reference wiring, genes placed by orthology)]
- LBLM1_01265 [luxS] is linked to R-THMF (relation type not given).
- LBLM1_08510 [plcR] induces expression of LBLM1_08510 [plcR].

[Genes]
- LBLM1_01265: S-ribosylhomocysteine lyase [K07173; EC 4.4.1.21]
- LBLM1_10305: branched-chain amino acid ABC transporter substrate-binding protein [K01999]
- LBLM1_10300: ABC transporter permease [K01997]
- LBLM1_10295: branched-chain amino acid ABC transporter permease [K01998]
- LBLM1_10290: branched-chain amino acid ABC transporter ATP-binding protein [K01995]
- LBLM1_10285: amino acid ABC transporter ATPase [K01996]
- LBLM1_00020: hypothetical protein [K03217]
- LBLM1_03125: OxaA-like protein precursor [K03217]
- LBLM1_09570: preprotein translocase subunit SecE [K03073]
- LBLM1_09095: preprotein translocase subunit SecG [K03075]
- LBLM1_01615: preprotein translocase subunit SecY [K03076]
- LBLM1_04045: hypothetical protein [K03076]
- LBLM1_04645: hypothetical protein [K03076]
- LBLM1_08330: preprotein translocase subunit YajC [K03210]
- LBLM1_04065: preprotein translocase subunit SecA [K03070; EC 7.4.2.8]
- LBLM1_04665: preprotein translocase subunit SecA [K03070; EC 7.4.2.8]
- LBLM1_09255: preprotein translocase subunit SecA [K03070; EC 7.4.2.8]
- LBLM1_03690: cell division protein FtsY [K03110]
- LBLM1_03700: signal recognition particle [K03106; EC 3.6.5.4]
- LBLM1_08510: transcriptional regulator [K20391]

This pathway is Quorum sensing - Limosilactobacillus mucosae.
KEGG pathway lmu02024
Class: Cellular Processes > Cellular community - prokaryotes
